# Nitrogen metabolism - Leucoraja erinaceus (little skate)
KEGG pathway leri00910
Organism: Leucoraja erinaceus (little skate) (Eukaryotes > Animals > other Vertebrates > Cartilaginous fishes)
The steps and any description are KEGG's general ones. This genome's genes are matched to them by orthology.
Class: Metabolism > Energy metabolism

The biological process of the nitrogen cycle is a complex interplay among many microorganisms catalyzing different reactions, where nitrogen is found in various oxidation states ranging from +5 in nitrate to -3 in ammonia. The core nitrogen cycle involves four reduction pathways and two oxidation pathways. Nitrogen fixation is the process of reducing atmospheric molecular nitrogen to ammonia, a biologically useful reduced form incorporated into amino acids and other vital compounds. The ability of fixing atmospheric nitrogen by the nitrogenase enzyme complex is present in restricted prokaryotes (diazotrophs). The other reduction pathways are assimilatory nitrate reduction and dissimilatory nitrate reduction both for conversion to ammonia, and denitrification. Denitrification is a respiration in which nitrate or nitrite is reduced as a terminal electron acceptor under low oxygen or anoxic conditions, producing gaseous nitrogen compounds (N2, NO and N2O) to the atmosphere. The two oxidation pathways are nitrification and anaerobic ammonium oxidation (anammox). Nitrification is the oxidation of ammonia (NH3) with oxygen into nitrite followed by the oxidation of nitrite into nitrate. The first step is performed by ammonia-oxidizing microorganisms (e.g., Nitrosomonas and Nitrosococcus) and the second step by nitrite-oxidizing microorganisms (e.g., Nitrobacter). Anammox is a biochemical process of oxidizing ammonium (NH4+) into dinitrogen gas (N2) using nitrite as an electron acceptor. It occurs in the anammoxosome, a membrane bound compartment inside the cytoplasm, of anammox bacteria (e.g., Planctomycetes).

Reactions
- Ammonia => Carbamoyl phosphate. 2 ATP + Ammonia + CO2 + H2O <=> 2 ADP + Orthophosphate + Carbamoyl phosphate (R00149, EC 6.3.4.16). Catalysed by carbamoyl-phosphate synthase (ammonia): cps1 (129698851).
- Ammonia => L-Glutamine. ATP + L-Glutamate + Ammonia <=> ADP + Orthophosphate + L-Glutamine (R00253, EC 6.3.1.2). Catalysed by glutamine synthetase: 129711923, 129701080.
- L-Glutamate <=> Ammonia. L-Glutamate + NAD+ + H2O <=> 2-Oxoglutarate + Ammonia + NADH + H+ (R00243, EC 1.4.1.3). Catalysed by glutamate dehydrogenase (NAD(P)+): 129713036.
- L-Glutamate <=> Ammonia. L-Glutamate + NADP+ + H2O <=> 2-Oxoglutarate + Ammonia + NADPH + H+ (R00248, EC 1.4.1.3). Catalysed by glutamate dehydrogenase (NAD(P)+): 129713036.
- CO2 => HCO3-. HCO3- + H+ <=> CO2 + H2O (R10092, EC 4.2.1.1). Catalysed by carbonic anhydrase: ca7 (129705299), ca5a (129705469), ca9 (129695740), ca12 (129713612), 129696149, ca8 (129696270), ca4a (129710811), 129716420; carbonic anhydrase 4: 129693397.

Compounds on the reference map, across all species
Oxygen; CO2; Ammonia; L-Glutamate; Formate; L-Glutamine; Nitrite; Carbamoyl phosphate; Hydroxylamine; Nitrate; HCO3-; Formamide; Nitric oxide; Nitrogen; Nitrile; Nitrous oxide; Cyanate; Carbamate; Hydrazine; Nitroalkane

Related pathways
- Arginine biosynthesis; Alanine, aspartate and glutamate metabolism; Glyoxylate and dicarboxylate metabolism
